Glutathione biosynthesis in Candidatus Pseudoramibacter fermentans

Class: Sulfur metabolism. Proteins placed by automatic annotation (unreviewed entries).

Sub-pathway: glutathione from L-cysteine and L-glutamate
Step 1 of 2: glutamate--cysteine ligase (EC 6.3.2.2). Genes: FRC53_06450 (A0A6L5GS08)
  L-cysteine + L-glutamate + ATP = gamma-L-glutamyl-L-cysteine + ADP + phosphate + H(+) [RHEA:13285]
Step 1 of 2: glutamate--cysteine ligase (EC 6.3.2.2); glutathione synthase (EC 6.3.2.3). Genes: gshAB (FRC53_10935, A0A6L5GVN5)
  L-cysteine + L-glutamate + ATP = gamma-L-glutamyl-L-cysteine + ADP + phosphate + H(+) [RHEA:13285]
  gamma-L-glutamyl-L-cysteine + glycine + ATP = glutathione + ADP + phosphate + H(+) [RHEA:13557]
